Lipids in Azohydromonas australica DSM 1124
Subsystem of EMBL GEMs Azohydromonas australica DSM 1124, a genome-scale metabolic model of Azohydromonas australica DSM 1124. It holds 6 reactions and 5 genes.
The model file names no subsystems; reactions are grouped by the subsystem or pathway that their identifiers have in BiGG, VMH, KEGG or MetaCyc, so a group may be only a fragment of its pathway.

1. Acetyl CoA C acyltransferase  decanoyl CoA, EC 2.3.1.16
   Acetyl-CoA + Decanoyl CoA <=> 3-Oxododecanoyl-CoA + Coenzyme A  (cytosol)
   Genes: WP_029001172.1

2. Acetyl CoA C acyltransferase  dodecanoyl CoA
   Acetyl-CoA + Dodecanoyl CoA n C120CoA <=> 3-Oxotetradecanoyl-CoA + Coenzyme A  (cytosol)
   Genes: WP_029001172.1

3. Acyl CoA dehydrogenase  2 methylbutnoyl CoA, EC 1.3.99.2
   O2 + 2 2-Methylbutanoyl-CoA => 2 H2O + 2 Trans-2-Methylbut-2-enoyl-CoA  (cytosol)
   Genes: WP_028998839.1 or WP_029001151.1

4. Acyl CoA dehydrogenase  decanoyl CoA, EC 1.1.1, 1.3.99.3
   Nicotinamide adenine dinucleotide + Decanoyl CoA <=> Trans-Dec-2-enoyl-CoA + H+ + Nicotinamide adenine dinucleotide - reduced  (cytosol)
   Genes: WP_028997966.1 or WP_028998839.1

5. Acyl CoA dehydrogenase  dodecanoyl CoA
   Nicotinamide adenine dinucleotide + Dodecanoyl CoA n C120CoA <=> H+ + Nicotinamide adenine dinucleotide - reduced + Trans Dodec 2 enoyl CoA  (cytosol)
   Genes: WP_028997966.1 or WP_028998839.1

6. 3 hydroxyacyl CoA dehydrogenase
   Nicotinamide adenine dinucleotide + 3-Hydroxy-2-methylpropanoate => H+ + Nicotinamide adenine dinucleotide - reduced + S Methylmalonate semialdehyde  (cytosol)
   Genes: WP_029001171.1

Genes: WP_029001172.1, WP_028998839.1, WP_029001151.1, WP_028997966.1, WP_029001171.1